TRNA-queuosine biosynthesis in Pseudomonas kuykendallii

Class: tRNA modification. Proteins placed by automatic annotation (unreviewed entries).

Member: preQ1 synthase (EC 1.7.1.13). Genes: queF (SAMN05216287_2738, A0A1H3B8G2)
  7-aminomethyl-7-carbaguanine + 2 NADP(+) = 7-cyano-7-carbaguanine + 2 NADPH + 3 H(+) [RHEA:13409]
Member: tRNA-guanosine(34) preQ1 transglycosylase (EC 2.4.2.29). Genes: tgt (SAMN05216287_1930, A0A1H2XJL3)
  7-aminomethyl-7-carbaguanine + guanosine(34) in tRNA = 7-aminomethyl-7-carbaguanosine(34) in tRNA + guanine [RHEA:24104]
Member: S-adenosylmethionine:tRNA ribosyltransferase-isomerase (EC 2.4.99.17). Genes: queA (SAMN05216287_1929, A0A1H2XJA7)
  7-aminomethyl-7-carbaguanosine(34) in tRNA + S-adenosyl-L-methionine = epoxyqueuosine(34) in tRNA + adenine + L-methionine + 2 H(+) [RHEA:32155]
Member: epoxyqueuosine reductase (EC 1.17.99.6). Genes: queG (SAMN05216287_0215, A0A1H2R2F7)
  epoxyqueuosine(34) in tRNA + AH2 = queuosine(34) in tRNA + A + H2O [RHEA:32159]
